One subsystem of EMBL GEMs Polaribacter haliotis RA4 7, a genome-scale metabolic model of Polaribacter haliotis RA4 7: 20 reactions and 19 genes.
The model file names no subsystems; reactions are grouped by the subsystem or pathway that their identifiers have in BiGG, VMH, KEGG or MetaCyc, so a group may be only a fragment of its pathway.

1. 3-deoxy-D-arabino-heptulosonate 7-phosphate synthetase, EC 2.5.1.54
   D-Erythrose 4-phosphate + H2O + Phosphoenolpyruvate → 2-Dehydro-3-deoxy-D-arabino-heptonate 7-phosphate + Phosphate  (cytosol)
   Genes: WP_088355406.1

2. 3-dehydroquinate synthase, EC 4.2.3.4
   2-Dehydro-3-deoxy-D-arabino-heptonate 7-phosphate → 3-Dehydroquinate + Phosphate  (cytosol)
   Genes: WP_088353451.1

3. 3-dehydroquinate dehydratase, irreversible, EC 4.2.1.10
   3-Dehydroquinate → 3-Dehydroshikimate + H2O  (cytosol)
   Genes: WP_088353318.1

4. Shikimate dehydrogenase, EC 1.1.1.282
   3-Dehydroshikimate + H+ + Nicotinamide adenine dinucleotide phosphate - reduced ⇌ Nicotinamide adenine dinucleotide phosphate + Shikimate  (cytosol)
   Genes: WP_088353108.1

5. Shikimate kinase, EC 2.7.1.71
   ATP + Shikimate → ADP + H+ + Shikimate 5-phosphate  (cytosol)
   Genes: WP_088353405.1

6. 3-phosphoshikimate 1-carboxyvinyltransferase, EC 2.5.1.19
   Phosphoenolpyruvate + Shikimate 5-phosphate ⇌ 5-O-(1-Carboxyvinyl)-3-phosphoshikimate + Phosphate  (cytosol)
   Genes: WP_088354000.1

7. Chorismate synthase, EC 4.2.3.5
   5-O-(1-Carboxyvinyl)-3-phosphoshikimate → Chorismate + Phosphate  (cytosol)
   Genes: WP_088354332.1

8. Anthranilate synthase, EC 4.1.3.27
   Chorismate + L-Glutamine → Anthranilate + L-Glutamate + H+ + Pyruvate  (cytosol)
   Genes: WP_088354491.1 or WP_088354492.1 or WP_088354549.1 or (WP_088354492.1 and WP_088354549.1)

9. Anthranilate phosphoribosyltransferase, EC 2.4.2.18
   Anthranilate + 5-Phospho-alpha-D-ribose 1-diphosphate → Diphosphate + N-(5-Phospho-D-ribosyl)anthranilate  (cytosol)
   Genes: WP_088354491.1 or WP_088354549.1

10. Phosphoribosylanthranilate isomerase (irreversible), EC 5.3.1.24
   N-(5-Phospho-D-ribosyl)anthranilate → 1-(2-Carboxyphenylamino)-1-deoxy-D-ribulose 5-phosphate  (cytosol)
   Genes: WP_088354489.1

11. Indole-3-glycerol-phosphate synthase, EC 4.1.1.48
   1-(2-Carboxyphenylamino)-1-deoxy-D-ribulose 5-phosphate + H+ → C'-(3-Indolyl)-glycerol 3-phosphate + CO2 + H2O  (cytosol)
   Genes: WP_088354489.1 or WP_088354490.1 or WP_088354492.1

12. Tryptophan synthase (indoleglycerol phosphate), EC 4.2.1.20
   C'-(3-Indolyl)-glycerol 3-phosphate + L-Serine → Glyceraldehyde 3-phosphate + H2O + L-Tryptophan  (cytosol)
   Genes: WP_088354487.1 or (WP_088354487.1 and WP_088354488.1)

13. Tryptophan synthase (indoleglycerol phosphate), EC 4.2.1.20
   C'-(3-Indolyl)-glycerol 3-phosphate → Glyceraldehyde 3-phosphate + Indole  (cytosol)
   Genes: WP_088354487.1

14. Tryptophan synthase (indole), EC 4.2.1.20
   Indole + L-Serine → H2O + L-Tryptophan  (cytosol)
   Genes: WP_088354488.1

15. Phenylalanine transaminase, EC 2.6.1.9
   2-Oxoglutarate + L-Phenylalanine ⇌ L-Glutamate + Phenylpyruvate  (cytosol)
   Genes: WP_088354215.1 or WP_088354552.1 or WP_088355404.1

16. Tyrosine transaminase, EC 2.6.1.1, 2.6.1.5, 2.6.1.57
   2-Oxoglutarate + L-Tyrosine ⇌ 3-(4-Hydroxyphenyl)pyruvate + L-Glutamate  (cytosol)
   Genes: WP_088354215.1 or WP_088354552.1 or WP_088355404.1

17. Indolepyruvate ferredoxin oxidoreductase (phenylpyvurate)
   Coenzyme A + Phenylpyruvate + Ferredoxin (oxidized form 4:2) ⇌ CO2 + H+ + Phenylacetyl-CoA + Ferredoxin (reduced form 4:2)  (cytosol)

18. Chorismate mutase, EC 5.4.99.5
   Chorismate → Prephenate  (cytosol)
   Genes: WP_088355403.1 or WP_088355406.1

19. Prephenate dehydrogenase, EC 1.3.1.12
   Nicotinamide adenine dinucleotide + Prephenate → 3-(4-Hydroxyphenyl)pyruvate + CO2 + Nicotinamide adenine dinucleotide - reduced  (cytosol)
   Genes: WP_088355405.1

20. Prephenate dehydratase, EC 4.2.1.91
   H+ + Prephenate → CO2 + H2O + Phenylpyruvate  (cytosol)
   Genes: WP_088355403.1

Genes: WP_088354491.1, WP_088354549.1, WP_088354492.1, WP_088355403.1, WP_088355406.1, WP_088354332.1, WP_088353451.1, WP_088353318.1, WP_088354489.1, WP_088354490.1, WP_088354215.1, WP_088354552.1, WP_088355404.1, WP_088355405.1, WP_088354000.1, WP_088353108.1, WP_088353405.1, WP_088354487.1, WP_088354488.1

Subsystem: Tyrosine, Tryptophan, and Phenylalanine Metabolism